# RNA processing > RNA 5'-end capping > CBP80-CBP20 mRNA Cap-Binding complex (CBC) > component CBP80

Organism: Olea europaea
Source: MapMan bin assignment (PLAZA 5.0)

Genes assigned to this bin (1):
- Oeu027716.3

Identifier: 16.1.3.1
Parent bin: RNA processing > RNA 5'-end capping > CBP80-CBP20 mRNA Cap-Binding complex (CBC)
